MapMan bin: Amino acid metabolism > biosynthesis > pyruvate family > alanine
Species: Oryza sativa Kitaake
Database: MapMan bin assignment (PLAZA 5.0)
Identifier: 4.1.3.1
Parent bin: Amino acid metabolism > biosynthesis > pyruvate family
Child terms with annotated genes: Amino acid metabolism > biosynthesis > pyruvate family > alanine > alanine aminotransferase (5)

Amino acid metabolism > biosynthesis > pyruvate family > alanine > alanine aminotransferase (5):
OsKitaake03g065000, OsKitaake09g110700, OsKitaake07g230900, OsKitaake10g082100, OsKitaake10g082000
